# Ubiquitin mediated proteolysis - Ipomoea nil (Japanese morning glory)
KEGG pathway ini04120
Organism: Ipomoea nil (Japanese morning glory) (Eukaryotes > Plants > Eudicots > Morning-glory family)
Derived from the reference map by orthology, which does not show that the pathway is active here.
Class: Genetic Information Processing > Folding, sorting and degradation

Protein ubiquitination plays an important role in eukaryotic cellular processes. It mainly functions as a signal for 26S proteasome dependent protein degradation. The addition of ubiquitin to proteins being degraded is performed by a reaction cascade consisting of three enzymes, named E1 (ubiquitin activating enzyme), E2 (ubiquitin conjugating enzyme), and E3 (ubiquitin ligase). Each E3 has specificity to its substrate, or proteins to be targeted by ubiquitination. Many E3s are discovered in eukaryotes and they are classified into four types: HECT type, U-box type, single RING-finger type, and multi-subunit RING-finger type. Multi-subunit RING-finger E3s are exemplified by cullin-Rbx E3s and APC/C. They consist of a RING-finger-containing subunit (RBX1 or RBX2) that functions to bind E2s, a scaffold-like cullin molecule, adaptor proteins, and a target recognizing subunit that binds substrates.

## Genes
* PnUBQ (109178299): polyubiquitin [K08770]
* 109187755: polyubiquitin [K08770]
* 109190585: polyubiquitin [K08770]
* 109165785: ubiquitin-60S ribosomal protein L40 [K02927]
* 109157135: ubiquitin-60S ribosomal protein L40 [K02927]
* 109193802: ubiquitin-60S ribosomal protein L40 [K02927]
* 109189258: ubiquitin-60S ribosomal protein L40 [K02927]
* 109193947: ubiquitin-60S ribosomal protein L40 [K02927]
* 109175591: ubiquitin-40S ribosomal protein S27a [K02977]
* 109159811: ubiquitin-40S ribosomal protein S27a [K02977]
* 109182860: ubiquitin-activating enzyme E1 1-like [K03178; EC 6.2.1.45]
* 109159073: ubiquitin-activating enzyme E1 1-like [K03178; EC 6.2.1.45]
* 109163159: ubiquitin-activating enzyme E1 1 [K03178; EC 6.2.1.45]
* 109184683: SUMO-activating enzyme subunit 1A-like [K10684; EC 6.2.1.45]
* 109161521: SUMO-activating enzyme subunit 2-like [K10685; EC 6.2.1.45]
* 109161571: SUMO-activating enzyme subunit 2-like [K10685; EC 6.2.1.45]
* 109175758: NEDD8-activating enzyme E1 catalytic subunit [K10686; EC 6.2.1.64]
* 109180376: ubiquitin-conjugating enzyme E2 2 [K10573; EC 2.3.2.23]
* 109191898: ubiquitin-conjugating enzyme E2 2-like [K10573; EC 2.3.2.23]
* 109178234: ubiquitin-conjugating enzyme E2 2-like [K10573; EC 2.3.2.23]
* 109154555: ubiquitin-conjugating enzyme E2 20-like [K06688; EC 2.3.2.23]
* 109188678: probable ubiquitin-conjugating enzyme E2 C [K06688; EC 2.3.2.23]
* 109152359: ubiquitin-conjugating enzyme E2 20-like [K06688; EC 2.3.2.23]
* 109162234: probable ubiquitin-conjugating enzyme E2 C [K06688; EC 2.3.2.23]
* 109163998: ubiquitin-conjugating enzyme E2 28-like [K06689; EC 2.3.2.23]
* 109178089: ubiquitin-conjugating enzyme E2 5B-like [K06689; EC 2.3.2.23]
* 109185432: ubiquitin-conjugating enzyme E2 28-like [K06689; EC 2.3.2.23]
* 109167674: ubiquitin-conjugating enzyme E2 28-like [K06689; EC 2.3.2.23]
* 109146469: ubiquitin-conjugating enzyme E2 28-like [K06689; EC 2.3.2.23]
* 109177345: ubiquitin-conjugating enzyme E2-17 kDa-like [K06689; EC 2.3.2.23]
* 109156403: ubiquitin-conjugating enzyme E2-17 kDa [K06689; EC 2.3.2.23]
* 109165601: ubiquitin-conjugating enzyme E2 28 [K06689; EC 2.3.2.23]
* 109162795: ubiquitin-conjugating enzyme E2 28-like [K06689; EC 2.3.2.23]
* 109155804: ubiquitin-conjugating enzyme E2 28-like [K06689; EC 2.3.2.23]
* 109152307: constitutive photomorphogenesis protein 10 [K20217; EC 2.3.2.23]
* 109156688: ubiquitin-conjugating enzyme E2 7-like [K10575; EC 2.3.2.23]
* 109186527: ubiquitin-conjugating enzyme E2 7 [K10575; EC 2.3.2.23]
* 109148113: ubiquitin-conjugating enzyme E2 7-like [K10575; EC 2.3.2.23]
* 109147667: ubiquitin-conjugating enzyme E2 4 [K10576; EC 2.3.2.23]
* 109158142: ubiquitin-conjugating enzyme E2-23 kDa-like [K10576; EC 2.3.2.23]
* 109184883: ubiquitin-conjugating enzyme E2-23 kDa-like [K10576; EC 2.3.2.23]
* 109155601: ubiquitin-conjugating enzyme E2-23 kDa-like [K10576; EC 2.3.2.23]
* 109150701: ubiquitin-conjugating enzyme E2-23 kDa-like [K10576; EC 2.3.2.23]
* 109177962: SUMO-conjugating enzyme SCE1 [K10577]
* 109189122: SUMO-conjugating enzyme SCE1-like [K10577]
* 109153255: SUMO-conjugating enzyme SCE1-like [K10577]
* 109188777: SUMO-conjugating enzyme UBC9 [K10577]
* 109175672: ubiquitin-conjugating enzyme E2 32 [K10578; EC 2.3.2.23]
* 109190622: ubiquitin-conjugating enzyme E2 34-like [K04554; EC 2.3.2.23]
* 109192426: ubiquitin-conjugating enzyme E2 34-like [K04554; EC 2.3.2.23]
* 109183851: ubiquitin-conjugating enzyme E2 27 [K04649; EC 2.3.2.23]
* 109177789: NEDD8-conjugating enzyme Ubc12-like [K10579; EC 2.3.2.34]
* 109169696: NEDD8-conjugating enzyme Ubc12-like [K10579; EC 2.3.2.34]
* 109152983: NEDD8-conjugating enzyme Ubc12 [K10579; EC 2.3.2.34]
* 109150576: ubiquitin-conjugating enzyme E2 35-like [K10580; EC 2.3.2.23]
* 109188230: ubiquitin-conjugating enzyme E2 36 [K10580; EC 2.3.2.23]
* 109187480: ubiquitin-conjugating enzyme E2 36-like [K10580; EC 2.3.2.23]
* 109167339: putative ubiquitin-conjugating enzyme E2 38 [K10581; EC 2.3.2.24]
* 109165341: putative ubiquitin-conjugating enzyme E2 38 [K10581; EC 2.3.2.24]
* 109165351: putative ubiquitin-conjugating enzyme E2 38 [K10581; EC 2.3.2.24]
* 109188375: putative ubiquitin-conjugating enzyme E2 38 [K10581; EC 2.3.2.24]
* 109161406: probable ubiquitin-conjugating enzyme E2 23 [K10581; EC 2.3.2.24]
* 109165106: probable ubiquitin-conjugating enzyme E2 24 [K10581; EC 2.3.2.24]
* 109188316: probable ubiquitin-conjugating enzyme E2 26 [K10581; EC 2.3.2.24]
* 109174172: uncharacterized LOC109174172 [K10581; EC 2.3.2.24]
* 109159134: ubiquitin-conjugating enzyme E2 22-like [K10583; EC 2.3.2.23]
* 109181707: ubiquitin-conjugating enzyme E2 22-like [K10583; EC 2.3.2.23]
* 109170059: probable ubiquitin-conjugating enzyme E2 18 [K10688; EC 2.3.2.23, 2.3.2.25]
* 109172714: probable ubiquitin-conjugating enzyme E2 16 [K10688; EC 2.3.2.23, 2.3.2.25]
* 109174947: E3 ubiquitin-protein ligase UPL7 [K10588; EC 2.3.2.26]
* 109176075: E3 ubiquitin-protein ligase UPL6 [K10589; EC 2.3.2.26]
* 109165066: E3 ubiquitin-protein ligase UPL3-like [K10590; EC 2.3.2.26]
* 109185853: E3 ubiquitin-protein ligase UPL4 [K10590; EC 2.3.2.26]
* 109161336: E3 ubiquitin-protein ligase UPL3-like [K10590; EC 2.3.2.26]
* 109190412: E3 ubiquitin-protein ligase UPL1 [K10592; EC 2.3.2.26]
* 109152791: E3 ubiquitin-protein ligase UPL2-like [K10592; EC 2.3.2.26]
* 109180537: probable ubiquitin conjugation factor E4 [K10597; EC 2.3.2.27]
* 109173654: E3 ubiquitin-protein ligase CHIP-like [K09561; EC 2.3.2.27]
* 109162345: E3 ubiquitin-protein ligase CHIP-like [K09561; EC 2.3.2.27]
* 109168911: peptidyl-prolyl cis-trans isomerase CYP65 [K10598; EC 5.2.1.8]
* 109175678: pre-mRNA-processing factor 19 [K10599; EC 2.3.2.27]
* 109176546: pre-mRNA-processing factor 19-like [K10599; EC 2.3.2.27]
* 109151385: E3 ubiquitin-protein ligase SINAT2-like [K04506; EC 2.3.2.27]
* 109194093: E3 ubiquitin-protein ligase SINAT5-like [K04506; EC 2.3.2.27]
* 109155896: E3 ubiquitin-protein ligase SINAT5-like [K04506; EC 2.3.2.27]
* 109183425: E3 ubiquitin-protein ligase SINAT3-like [K04506; EC 2.3.2.27]
* 109148803: E3 ubiquitin-protein ligase SINAT2-like [K04506; EC 2.3.2.27]
* 109189164: E3 ubiquitin-protein ligase SINAT5-like [K04506; EC 2.3.2.27]
* 109177846: E3 ubiquitin-protein ligase SINA-like 7 [K04506; EC 2.3.2.27]
* 109177847: putative E3 ubiquitin-protein ligase SINA-like 6 [K04506; EC 2.3.2.27]
* 109177570: E3 ubiquitin-protein ligase SINA-like 7 [K04506; EC 2.3.2.27]
* 109180454: E3 ubiquitin-protein ligase SINAT5-like [K04506; EC 2.3.2.27]
* 109177568: E3 ubiquitin-protein ligase SINA-like 7 [K04506; EC 2.3.2.27]
* COP1 (109155985): E3 ubiquitin-protein ligase COP1 [K10143; EC 2.3.2.27]
* 109188775: WD repeat-containing protein RUP2-like [K10143; EC 2.3.2.27]
* 109193840: WD repeat-containing protein RUP2-like [K10143; EC 2.3.2.27]
* 109165733: E3 ubiquitin-protein ligase COP1-like [K10143; EC 2.3.2.27]
* 109179336: WD repeat-containing protein RUP2-like [K10143; EC 2.3.2.27]
* 109181862: E3 ubiquitin-protein ligase MIEL1-like [K10144; EC 2.3.2.27]
* 109160494: E3 ubiquitin-protein ligase MIEL1 [K10144; EC 2.3.2.27]
* 109174499: E3 ubiquitin-protein ligase MIEL1-like [K10144; EC 2.3.2.27]
* 109181818: E3 ubiquitin-protein ligase MIEL1-like [K10144; EC 2.3.2.27]
* 109174626: E3 ubiquitin-protein ligase MIEL1 [K10144; EC 2.3.2.27]
* 109191289: E3 ubiquitin-protein ligase MIEL1-like [K10144; EC 2.3.2.27]
* 109170653: E3 ubiquitin-protein ligase MIEL1 [K10144; EC 2.3.2.27]
* 109148249: E4 SUMO-protein ligase PIAL2-like [K04706; EC 2.3.2.-]
* 109180869: E4 SUMO-protein ligase PIAL2-like [K04706; EC 2.3.2.-]
* 109165433: E4 SUMO-protein ligase PIAL2-like [K04706; EC 2.3.2.-]
* 109157143: E4 SUMO-protein ligase PIAL2-like [K04706; EC 2.3.2.-]
* 109146511: ERAD-associated E3 ubiquitin-protein ligase HRD1B-like [K10601; EC 2.3.2.27]
* 109168553: E3 ubiquitin-protein ligase FANCL [K10606; EC 2.3.2.27]
* 109147674: RING-box protein 1a-like [K03868; EC 2.3.2.32]
* 109186622: RING-box protein 1a-like [K03868; EC 2.3.2.32]
* 109158438: RING-box protein 1a [K03868; EC 2.3.2.32]
* 109170528: cullin-1-like [K03347]
* 109175796: cullin-1-like [K03347]
* 109191341: cullin-1-like [K03347]
* 109165834: SKP1-like protein 1A [K03094]
* 109150512: SKP1-like protein 1B [K03094]
* 109163988: SKP1-like protein 1A [K03094]
* 109161879: SKP1-like protein 1A [K03094]
* 109178997: SKP1-like protein 1A [K03094]
* 109178998: SKP1-like protein 1A [K03094]
* 109191791: SKP1-like protein 1A [K03094]
* 109191792: SKP1-like protein 1A [K03094]
* 109174221: SKP1-like protein 1A [K03094]
* 109174223: SKP1-like protein 1A [K03094]
* 109174224: SKP1-like protein 1A [K03094]
* 109183364: SKP1-like protein 1B [K03094]
* 109184769: SKP1-like protein 1A [K03094]
* 109158710: SKP1-like protein 18 [K03094]
* 109158711: SKP1-like protein 18 [K03094]
* 109166444: SKP1-like protein 1A [K03094]
* 109166454: SKP1-like protein 1A [K03094]
* 109166462: SKP1-like protein 1B [K03094]
* 109149803: SKP1-like protein 1B [K03094]
* 109152093: SKP1-like protein 1B [K03094]
* 109167345: SKP1-like protein 1B [K03094]
* 109170563: SKP1-like protein 1A [K03094]
* 109174876: SKP1-like protein 1A [K03094]
* 109174877: SKP1-like protein 1A [K03094]
* 109153355: SKP1-like protein 1A [K03094]
* 109153356: SKP1-like protein 1A [K03094]
* 109153357: SKP1-like protein 1B [K03094]
* 109153358: SKP1-like protein 1A [K03094]
* 109191758: SKP1-like protein 1A [K03094]
* 109191790: SKP1-like protein 1A [K03094]
* 109156623: SKP1-like protein 1B [K03094]
* 109156654: SKP1-like protein 1B [K03094]
* 109170471: F-box protein SKP2A-like [K03875]
* 109173866: transcription elongation factor B polypeptide 1 [K03872]
* 109192408: uncharacterized LOC109192408 [K03873]
* 109153708: cullin-3A-like [K03869]
* 109166225: cullin-3A-like [K03869]
* 109180532: cullin-3A-like [K03869]
* 109151334: cullin-3A-like [K03869]
* 109166525: cullin-4-like [K10609]
* 109153814: cullin-4 [K10609]
* 109174939: DNA damage-binding protein 1 [K10610]
* 109185088: DNA damage-binding protein 1-like [K10610]
* 109163509: protein DAMAGED DNA-BINDING 2 [K10140]
* 109149420: DNA excision repair protein ERCC-8-like [K10570]
* 109181663: light-mediated development protein DET1 [K10571]
* 109182621: RING-box protein 1B-like [K03358]
* 109177697: anaphase-promoting complex subunit 2 [K03349]
* 109185617: cell division cycle 20.1, cofactor of APC complex-like [K03363]
* 109169350: cell division cycle 20.1, cofactor of APC complex-like [K03363]
* 109179330: cell division cycle 20.5, cofactor of APC complex-like [K03363]
* 109188872: cell division cycle 20.2, cofactor of APC complex-like [K03363]
* 109153246: protein FIZZY-RELATED 2-like [K03364]
* 109147956: protein FIZZY-RELATED 3 [K03364]
* 109147962: anaphase-promoting complex subunit 1 [K03348]
* 109192330: cell division cycle protein 27 homolog B [K03350]
* 109159078: anaphase-promoting complex subunit 4 [K03351]
* 109148210: anaphase-promoting complex subunit 5-like [K03352]
* 109163638: anaphase-promoting complex subunit 5-like [K03352]
* 109181733: anaphase-promoting complex subunit 6 [K03353]
* 109174964: anaphase-promoting complex subunit 7 [K03354]
* 109149708: anaphase-promoting complex subunit 8-like [K03355]
* 109191146: anaphase-promoting complex subunit 8-like [K03355]
* 109180895: anaphase-promoting complex subunit 10-like [K03357]
* 109159509: anaphase-promoting complex subunit 10 [K03357]

## Related pathways
* Proteasome
